Coenzyme A biosynthesis in Azohydromonas caseinilytica

Class: Cofactor biosynthesis. Proteins placed by automatic annotation (unreviewed entries).

Sub-pathway: CoA from (R)-pantothenate
Step 1 of 5: pantothenate kinase (EC 2.7.1.33). Genes: coaX (HHL10_10145, A0A848FBJ7)
  (R)-pantothenate + ATP = (R)-4'-phosphopantothenate + ADP + H(+) [RHEA:16373]
Step 3 of 5: phosphopantothenoylcysteine decarboxylase (EC 4.1.1.36); phosphopantothenate--cysteine ligase (CTP) (EC 6.3.2.5). Genes: coaBC (HHL10_04330, A0A848F2C6)
  N-[(R)-4-phosphopantothenoyl]-L-cysteine + H(+) = (R)-4'-phosphopantetheine + CO2 [RHEA:16793]
  (R)-4'-phosphopantothenate + L-cysteine + CTP = N-[(R)-4-phosphopantothenoyl]-L-cysteine + CMP + diphosphate + H(+) [RHEA:19397]
Step 4 of 5: pantetheine-phosphate adenylyltransferase (EC 2.7.7.3). Genes: coaD (HHL10_00230, A0A848F134)
  (R)-4'-phosphopantetheine + ATP + H(+) = 3'-dephospho-CoA + diphosphate [RHEA:19801]
Step 5 of 5: dephospho-CoA kinase (EC 2.7.1.24). Genes: coaE (HHL10_09455, A0A848FA51)
  3'-dephospho-CoA + ATP = ADP + CoA + H(+) [RHEA:18245]
